Organism: Pan troglodytes. Proteins placed by automatic annotation (unreviewed entries).

Member: 3-hydroxyacyl-[acyl-carrier-protein] dehydratase (EC 4.2.1.59); 3-oxoacyl-[acyl-carrier-protein] reductase (EC 1.1.1.100); beta-ketoacyl-[acyl-carrier-protein] synthase I (EC 2.3.1.41); [acyl-carrier-protein] S-malonyltransferase (EC 2.3.1.39); enoyl-[acyl-carrier-protein] reductase (NADPH, Re-specific) (EC 1.3.1.39); enoyl-[acyl-carrier-protein] reductase (EC 1.3.1.104); oleoyl-[acyl-carrier-protein] hydrolase (EC 3.1.2.14); [acyl-carrier-protein] S-acetyltransferase (EC 2.3.1.38). Genes: FASN (K7DC51)
  a (3R)-hydroxyacyl-[ACP] = a (2E)-enoyl-[ACP] + H2O [RHEA:13097]
  (3R)-hydroxydecanoyl-[ACP] = (2E)-decenoyl-[ACP] + H2O [RHEA:41860]
  a (3R)-hydroxyacyl-[ACP] + NADP(+) = a 3-oxoacyl-[ACP] + NADPH + H(+) [RHEA:17397]
  a fatty acyl-[ACP] + malonyl-[ACP] + H(+) = a 3-oxoacyl-[ACP] + holo-[ACP] + CO2 [RHEA:22836]
  holo-[ACP] + malonyl-CoA = malonyl-[ACP] + CoA [RHEA:41792]
  hexanoyl-[ACP] + malonyl-[ACP] + H(+) = 3-oxooctanoyl-[ACP] + holo-[ACP] + CO2 [RHEA:41836]
  tetradecanoyl-[ACP] + malonyl-[ACP] + H(+) = 3-oxohexadecanoyl-[ACP] + holo-[ACP] + CO2 [RHEA:41900]
  decanoyl-[ACP] + malonyl-[ACP] + H(+) = 3-oxododecanoyl-[ACP] + holo-[ACP] + CO2 [RHEA:41868]
  dodecanoyl-[ACP] + malonyl-[ACP] + H(+) = 3-oxotetradecanoyl-[ACP] + holo-[ACP] + CO2 [RHEA:41884]
  octanoyl-[ACP] + malonyl-[ACP] + H(+) = 3-oxodecanoyl-[ACP] + holo-[ACP] + CO2 [RHEA:41852]
  butanoyl-[ACP] + malonyl-[ACP] + H(+) = 3-oxohexanoyl-[ACP] + holo-[ACP] + CO2 [RHEA:41820]
  a 2,3-saturated acyl-[ACP] + NADP(+) = a (2E)-enoyl-[ACP] + NADPH + H(+) [RHEA:22564]
  (3R)-hydroxyhexadecanoyl-[ACP] = (2E)-hexadecenoyl-[ACP] + H2O [RHEA:41908]
  3-oxooctanoyl-[ACP] + NADPH + H(+) = (3R)-hydroxyoctanoyl-[ACP] + NADP(+) [RHEA:41840]
  (3R)-hydroxyhexanoyl-[ACP] = (2E)-hexenoyl-[ACP] + H2O [RHEA:41828]
  3-oxodecanoyl-[ACP] + NADPH + H(+) = (3R)-hydroxydecanoyl-[ACP] + NADP(+) [RHEA:41856]
  (3R)-hydroxybutanoyl-[ACP] = (2E)-butenoyl-[ACP] + H2O [RHEA:41808]
  (3R)-hydroxyoctanoyl-[ACP] = (2E)-octenoyl-[ACP] + H2O [RHEA:41844]
  (3R)-hydroxytetradecanoyl-[ACP] = (2E)-tetradecenoyl-[ACP] + H2O [RHEA:41892]
  3-oxohexadecanoyl-[ACP] + NADPH + H(+) = (3R)-hydroxyhexadecanoyl-[ACP] + NADP(+) [RHEA:41904]
  3-oxobutanoyl-[ACP] + NADPH + H(+) = (3R)-hydroxybutanoyl-[ACP] + NADP(+) [RHEA:41804]
  (2E)-butenoyl-[ACP] + NADPH + H(+) = butanoyl-[ACP] + NADP(+) [RHEA:41812]
  3-oxohexanoyl-[ACP] + NADPH + H(+) = (3R)-hydroxyhexanoyl-[ACP] + NADP(+) [RHEA:41824]
  hexadecanoyl-[ACP] + malonyl-[ACP] + H(+) = 3-oxooctadecanoyl-[ACP] + holo-[ACP] + CO2 [RHEA:41916]
  (3R)-hydroxydodecanoyl-[ACP] = (2E)-dodecenoyl-[ACP] + H2O [RHEA:41876]
  (2E)-hexenoyl-[ACP] + NADPH + H(+) = hexanoyl-[ACP] + NADP(+) [RHEA:41832]
  (2E)-hexadecenoyl-[ACP] + NADPH + H(+) = hexadecanoyl-[ACP] + NADP(+) [RHEA:41912]
  tetradecanoyl-[ACP] + H2O = tetradecanoate + holo-[ACP] + H(+) [RHEA:30123]
  hexadecanoyl-[ACP] + H2O = hexadecanoate + holo-[ACP] + H(+) [RHEA:41932]
  (2E)-octadecenoyl-[ACP] + NADPH + H(+) = octadecanoyl-[ACP] + NADP(+) [RHEA:41928]
  3-oxooctadecanoyl-[ACP] + NADPH + H(+) = (3R)-hydroxyoctadecanoyl-[ACP] + NADP(+) [RHEA:41920]
  (2E)-decenoyl-[ACP] + NADPH + H(+) = decanoyl-[ACP] + NADP(+) [RHEA:41864]
  (2E)-dodecenoyl-[ACP] + NADPH + H(+) = dodecanoyl-[ACP] + NADP(+) [RHEA:41880]
  holo-[ACP] + acetyl-CoA = acetyl-[ACP] + CoA [RHEA:41788]
  (2E)-octenoyl-[ACP] + NADPH + H(+) = octanoyl-[ACP] + NADP(+) [RHEA:41848]
  (3R)-hydroxyoctadecanoyl-[ACP] = (2E)-octadecenoyl-[ACP] + H2O [RHEA:41924]
  (2E)-tetradecenoyl-[ACP] + NADPH + H(+) = tetradecanoyl-[ACP] + NADP(+) [RHEA:41896]
  acetyl-[ACP] + malonyl-[ACP] + H(+) = 3-oxobutanoyl-[ACP] + holo-[ACP] + CO2 [RHEA:41800]
  3-oxotetradecanoyl-[ACP] + NADPH + H(+) = (3R)-hydroxytetradecanoyl-[ACP] + NADP(+) [RHEA:41888]
  3-oxododecanoyl-[ACP] + NADPH + H(+) = (3R)-hydroxydodecanoyl-[ACP] + NADP(+) [RHEA:41872]
Member: 3-hydroxyacyl-[acyl-carrier-protein] dehydratase (EC 4.2.1.59); 3-oxoacyl-[acyl-carrier-protein] reductase (EC 1.1.1.100); beta-ketoacyl-[acyl-carrier-protein] synthase I (EC 2.3.1.41); [acyl-carrier-protein] S-malonyltransferase (EC 2.3.1.39); enoyl-[acyl-carrier-protein] reductase (NADPH, Re-specific) (EC 1.3.1.39); enoyl-[acyl-carrier-protein] reductase (EC 1.3.1.104); oleoyl-[acyl-carrier-protein] hydrolase (EC 3.1.2.14); [acyl-carrier-protein] S-acetyltransferase (EC 2.3.1.38). Genes: FASN (A0A2I3RIF1)
  a (3R)-hydroxyacyl-[ACP] = a (2E)-enoyl-[ACP] + H2O [RHEA:13097]
  (3R)-hydroxydecanoyl-[ACP] = (2E)-decenoyl-[ACP] + H2O [RHEA:41860]
  a (3R)-hydroxyacyl-[ACP] + NADP(+) = a 3-oxoacyl-[ACP] + NADPH + H(+) [RHEA:17397]
  a fatty acyl-[ACP] + malonyl-[ACP] + H(+) = a 3-oxoacyl-[ACP] + holo-[ACP] + CO2 [RHEA:22836]
  holo-[ACP] + malonyl-CoA = malonyl-[ACP] + CoA [RHEA:41792]
  octanoyl-[ACP] + malonyl-[ACP] + H(+) = 3-oxodecanoyl-[ACP] + holo-[ACP] + CO2 [RHEA:41852]
  dodecanoyl-[ACP] + malonyl-[ACP] + H(+) = 3-oxotetradecanoyl-[ACP] + holo-[ACP] + CO2 [RHEA:41884]
  tetradecanoyl-[ACP] + malonyl-[ACP] + H(+) = 3-oxohexadecanoyl-[ACP] + holo-[ACP] + CO2 [RHEA:41900]
  hexanoyl-[ACP] + malonyl-[ACP] + H(+) = 3-oxooctanoyl-[ACP] + holo-[ACP] + CO2 [RHEA:41836]
  decanoyl-[ACP] + malonyl-[ACP] + H(+) = 3-oxododecanoyl-[ACP] + holo-[ACP] + CO2 [RHEA:41868]
  butanoyl-[ACP] + malonyl-[ACP] + H(+) = 3-oxohexanoyl-[ACP] + holo-[ACP] + CO2 [RHEA:41820]
  a 2,3-saturated acyl-[ACP] + NADP(+) = a (2E)-enoyl-[ACP] + NADPH + H(+) [RHEA:22564]
  (3R)-hydroxyhexadecanoyl-[ACP] = (2E)-hexadecenoyl-[ACP] + H2O [RHEA:41908]
  3-oxobutanoyl-[ACP] + NADPH + H(+) = (3R)-hydroxybutanoyl-[ACP] + NADP(+) [RHEA:41804]
  (2E)-butenoyl-[ACP] + NADPH + H(+) = butanoyl-[ACP] + NADP(+) [RHEA:41812]
  (3R)-hydroxyoctanoyl-[ACP] = (2E)-octenoyl-[ACP] + H2O [RHEA:41844]
  3-oxohexadecanoyl-[ACP] + NADPH + H(+) = (3R)-hydroxyhexadecanoyl-[ACP] + NADP(+) [RHEA:41904]
  (3R)-hydroxybutanoyl-[ACP] = (2E)-butenoyl-[ACP] + H2O [RHEA:41808]
  (3R)-hydroxydodecanoyl-[ACP] = (2E)-dodecenoyl-[ACP] + H2O [RHEA:41876]
  (3R)-hydroxyhexanoyl-[ACP] = (2E)-hexenoyl-[ACP] + H2O [RHEA:41828]
  3-oxodecanoyl-[ACP] + NADPH + H(+) = (3R)-hydroxydecanoyl-[ACP] + NADP(+) [RHEA:41856]
  (3R)-hydroxytetradecanoyl-[ACP] = (2E)-tetradecenoyl-[ACP] + H2O [RHEA:41892]
  3-oxohexanoyl-[ACP] + NADPH + H(+) = (3R)-hydroxyhexanoyl-[ACP] + NADP(+) [RHEA:41824]
  hexadecanoyl-[ACP] + malonyl-[ACP] + H(+) = 3-oxooctadecanoyl-[ACP] + holo-[ACP] + CO2 [RHEA:41916]
  3-oxooctanoyl-[ACP] + NADPH + H(+) = (3R)-hydroxyoctanoyl-[ACP] + NADP(+) [RHEA:41840]
  (2E)-octenoyl-[ACP] + NADPH + H(+) = octanoyl-[ACP] + NADP(+) [RHEA:41848]
  (3R)-hydroxyoctadecanoyl-[ACP] = (2E)-octadecenoyl-[ACP] + H2O [RHEA:41924]
  (2E)-octadecenoyl-[ACP] + NADPH + H(+) = octadecanoyl-[ACP] + NADP(+) [RHEA:41928]
  (2E)-tetradecenoyl-[ACP] + NADPH + H(+) = tetradecanoyl-[ACP] + NADP(+) [RHEA:41896]
  acetyl-[ACP] + malonyl-[ACP] + H(+) = 3-oxobutanoyl-[ACP] + holo-[ACP] + CO2 [RHEA:41800]
  3-oxotetradecanoyl-[ACP] + NADPH + H(+) = (3R)-hydroxytetradecanoyl-[ACP] + NADP(+) [RHEA:41888]
  hexadecanoyl-[ACP] + H2O = hexadecanoate + holo-[ACP] + H(+) [RHEA:41932]
  3-oxooctadecanoyl-[ACP] + NADPH + H(+) = (3R)-hydroxyoctadecanoyl-[ACP] + NADP(+) [RHEA:41920]
  (2E)-decenoyl-[ACP] + NADPH + H(+) = decanoyl-[ACP] + NADP(+) [RHEA:41864]
  (2E)-dodecenoyl-[ACP] + NADPH + H(+) = dodecanoyl-[ACP] + NADP(+) [RHEA:41880]
  3-oxododecanoyl-[ACP] + NADPH + H(+) = (3R)-hydroxydodecanoyl-[ACP] + NADP(+) [RHEA:41872]
  tetradecanoyl-[ACP] + H2O = tetradecanoate + holo-[ACP] + H(+) [RHEA:30123]
  (2E)-hexenoyl-[ACP] + NADPH + H(+) = hexanoyl-[ACP] + NADP(+) [RHEA:41832]
  (2E)-hexadecenoyl-[ACP] + NADPH + H(+) = hexadecanoyl-[ACP] + NADP(+) [RHEA:41912]
  holo-[ACP] + acetyl-CoA = acetyl-[ACP] + CoA [RHEA:41788]
Member: 3-hydroxyacyl-[acyl-carrier-protein] dehydratase (EC 4.2.1.59); 3-oxoacyl-[acyl-carrier-protein] reductase (EC 1.1.1.100); beta-ketoacyl-[acyl-carrier-protein] synthase I (EC 2.3.1.41); [acyl-carrier-protein] S-malonyltransferase (EC 2.3.1.39); enoyl-[acyl-carrier-protein] reductase (NADPH, Re-specific) (EC 1.3.1.39); enoyl-[acyl-carrier-protein] reductase (EC 1.3.1.104); [acyl-carrier-protein] S-acetyltransferase (EC 2.3.1.38); oleoyl-[acyl-carrier-protein] hydrolase (EC 3.1.2.14). Genes: FASN (K7AKK4)
  a (3R)-hydroxyacyl-[ACP] = a (2E)-enoyl-[ACP] + H2O [RHEA:13097]
  (3R)-hydroxydecanoyl-[ACP] = (2E)-decenoyl-[ACP] + H2O [RHEA:41860]
  a (3R)-hydroxyacyl-[ACP] + NADP(+) = a 3-oxoacyl-[ACP] + NADPH + H(+) [RHEA:17397]
  a fatty acyl-[ACP] + malonyl-[ACP] + H(+) = a 3-oxoacyl-[ACP] + holo-[ACP] + CO2 [RHEA:22836]
  holo-[ACP] + malonyl-CoA = malonyl-[ACP] + CoA [RHEA:41792]
  octanoyl-[ACP] + malonyl-[ACP] + H(+) = 3-oxodecanoyl-[ACP] + holo-[ACP] + CO2 [RHEA:41852]
  tetradecanoyl-[ACP] + malonyl-[ACP] + H(+) = 3-oxohexadecanoyl-[ACP] + holo-[ACP] + CO2 [RHEA:41900]
  decanoyl-[ACP] + malonyl-[ACP] + H(+) = 3-oxododecanoyl-[ACP] + holo-[ACP] + CO2 [RHEA:41868]
  dodecanoyl-[ACP] + malonyl-[ACP] + H(+) = 3-oxotetradecanoyl-[ACP] + holo-[ACP] + CO2 [RHEA:41884]
  hexanoyl-[ACP] + malonyl-[ACP] + H(+) = 3-oxooctanoyl-[ACP] + holo-[ACP] + CO2 [RHEA:41836]
  butanoyl-[ACP] + malonyl-[ACP] + H(+) = 3-oxohexanoyl-[ACP] + holo-[ACP] + CO2 [RHEA:41820]
  a 2,3-saturated acyl-[ACP] + NADP(+) = a (2E)-enoyl-[ACP] + NADPH + H(+) [RHEA:22564]
  (3R)-hydroxyhexadecanoyl-[ACP] = (2E)-hexadecenoyl-[ACP] + H2O [RHEA:41908]
  (3R)-hydroxydodecanoyl-[ACP] = (2E)-dodecenoyl-[ACP] + H2O [RHEA:41876]
  (3R)-hydroxyoctanoyl-[ACP] = (2E)-octenoyl-[ACP] + H2O [RHEA:41844]
  3-oxobutanoyl-[ACP] + NADPH + H(+) = (3R)-hydroxybutanoyl-[ACP] + NADP(+) [RHEA:41804]
  (3R)-hydroxyhexanoyl-[ACP] = (2E)-hexenoyl-[ACP] + H2O [RHEA:41828]
  3-oxodecanoyl-[ACP] + NADPH + H(+) = (3R)-hydroxydecanoyl-[ACP] + NADP(+) [RHEA:41856]
  (2E)-butenoyl-[ACP] + NADPH + H(+) = butanoyl-[ACP] + NADP(+) [RHEA:41812]
  (3R)-hydroxybutanoyl-[ACP] = (2E)-butenoyl-[ACP] + H2O [RHEA:41808]
  (3R)-hydroxytetradecanoyl-[ACP] = (2E)-tetradecenoyl-[ACP] + H2O [RHEA:41892]
  3-oxohexadecanoyl-[ACP] + NADPH + H(+) = (3R)-hydroxyhexadecanoyl-[ACP] + NADP(+) [RHEA:41904]
  3-oxooctanoyl-[ACP] + NADPH + H(+) = (3R)-hydroxyoctanoyl-[ACP] + NADP(+) [RHEA:41840]
  3-oxohexanoyl-[ACP] + NADPH + H(+) = (3R)-hydroxyhexanoyl-[ACP] + NADP(+) [RHEA:41824]
  hexadecanoyl-[ACP] + malonyl-[ACP] + H(+) = 3-oxooctadecanoyl-[ACP] + holo-[ACP] + CO2 [RHEA:41916]
  (2E)-tetradecenoyl-[ACP] + NADPH + H(+) = tetradecanoyl-[ACP] + NADP(+) [RHEA:41896]
  (2E)-octenoyl-[ACP] + NADPH + H(+) = octanoyl-[ACP] + NADP(+) [RHEA:41848]
  (3R)-hydroxyoctadecanoyl-[ACP] = (2E)-octadecenoyl-[ACP] + H2O [RHEA:41924]
  3-oxododecanoyl-[ACP] + NADPH + H(+) = (3R)-hydroxydodecanoyl-[ACP] + NADP(+) [RHEA:41872]
  acetyl-[ACP] + malonyl-[ACP] + H(+) = 3-oxobutanoyl-[ACP] + holo-[ACP] + CO2 [RHEA:41800]
  3-oxotetradecanoyl-[ACP] + NADPH + H(+) = (3R)-hydroxytetradecanoyl-[ACP] + NADP(+) [RHEA:41888]
  (2E)-octadecenoyl-[ACP] + NADPH + H(+) = octadecanoyl-[ACP] + NADP(+) [RHEA:41928]
  holo-[ACP] + acetyl-CoA = acetyl-[ACP] + CoA [RHEA:41788]
  3-oxooctadecanoyl-[ACP] + NADPH + H(+) = (3R)-hydroxyoctadecanoyl-[ACP] + NADP(+) [RHEA:41920]
  (2E)-decenoyl-[ACP] + NADPH + H(+) = decanoyl-[ACP] + NADP(+) [RHEA:41864]
  (2E)-dodecenoyl-[ACP] + NADPH + H(+) = dodecanoyl-[ACP] + NADP(+) [RHEA:41880]
  hexadecanoyl-[ACP] + H2O = hexadecanoate + holo-[ACP] + H(+) [RHEA:41932]
  (2E)-hexenoyl-[ACP] + NADPH + H(+) = hexanoyl-[ACP] + NADP(+) [RHEA:41832]
  (2E)-hexadecenoyl-[ACP] + NADPH + H(+) = hexadecanoyl-[ACP] + NADP(+) [RHEA:41912]
  tetradecanoyl-[ACP] + H2O = tetradecanoate + holo-[ACP] + H(+) [RHEA:30123]
Member: 3-hydroxyacyl-[acyl-carrier-protein] dehydratase (EC 4.2.1.59); 3-oxoacyl-[acyl-carrier-protein] reductase (EC 1.1.1.100); beta-ketoacyl-[acyl-carrier-protein] synthase I (EC 2.3.1.41); [acyl-carrier-protein] S-malonyltransferase (EC 2.3.1.39); enoyl-[acyl-carrier-protein] reductase (NADPH, Re-specific) (EC 1.3.1.39); enoyl-[acyl-carrier-protein] reductase (EC 1.3.1.104); [acyl-carrier-protein] S-acetyltransferase (EC 2.3.1.38); oleoyl-[acyl-carrier-protein] hydrolase (EC 3.1.2.14). Genes: FASN (K7BZS1)
  a (3R)-hydroxyacyl-[ACP] = a (2E)-enoyl-[ACP] + H2O [RHEA:13097]
  (3R)-hydroxydecanoyl-[ACP] = (2E)-decenoyl-[ACP] + H2O [RHEA:41860]
  a (3R)-hydroxyacyl-[ACP] + NADP(+) = a 3-oxoacyl-[ACP] + NADPH + H(+) [RHEA:17397]
  a fatty acyl-[ACP] + malonyl-[ACP] + H(+) = a 3-oxoacyl-[ACP] + holo-[ACP] + CO2 [RHEA:22836]
  holo-[ACP] + malonyl-CoA = malonyl-[ACP] + CoA [RHEA:41792]
  decanoyl-[ACP] + malonyl-[ACP] + H(+) = 3-oxododecanoyl-[ACP] + holo-[ACP] + CO2 [RHEA:41868]
  tetradecanoyl-[ACP] + malonyl-[ACP] + H(+) = 3-oxohexadecanoyl-[ACP] + holo-[ACP] + CO2 [RHEA:41900]
  dodecanoyl-[ACP] + malonyl-[ACP] + H(+) = 3-oxotetradecanoyl-[ACP] + holo-[ACP] + CO2 [RHEA:41884]
  hexanoyl-[ACP] + malonyl-[ACP] + H(+) = 3-oxooctanoyl-[ACP] + holo-[ACP] + CO2 [RHEA:41836]
  octanoyl-[ACP] + malonyl-[ACP] + H(+) = 3-oxodecanoyl-[ACP] + holo-[ACP] + CO2 [RHEA:41852]
  butanoyl-[ACP] + malonyl-[ACP] + H(+) = 3-oxohexanoyl-[ACP] + holo-[ACP] + CO2 [RHEA:41820]
  a 2,3-saturated acyl-[ACP] + NADP(+) = a (2E)-enoyl-[ACP] + NADPH + H(+) [RHEA:22564]
  (3R)-hydroxyhexadecanoyl-[ACP] = (2E)-hexadecenoyl-[ACP] + H2O [RHEA:41908]
  (3R)-hydroxytetradecanoyl-[ACP] = (2E)-tetradecenoyl-[ACP] + H2O [RHEA:41892]
  3-oxooctanoyl-[ACP] + NADPH + H(+) = (3R)-hydroxyoctanoyl-[ACP] + NADP(+) [RHEA:41840]
  (3R)-hydroxydodecanoyl-[ACP] = (2E)-dodecenoyl-[ACP] + H2O [RHEA:41876]
  (3R)-hydroxyhexanoyl-[ACP] = (2E)-hexenoyl-[ACP] + H2O [RHEA:41828]
  3-oxodecanoyl-[ACP] + NADPH + H(+) = (3R)-hydroxydecanoyl-[ACP] + NADP(+) [RHEA:41856]
  (2E)-butenoyl-[ACP] + NADPH + H(+) = butanoyl-[ACP] + NADP(+) [RHEA:41812]
  (3R)-hydroxybutanoyl-[ACP] = (2E)-butenoyl-[ACP] + H2O [RHEA:41808]
  (3R)-hydroxyoctanoyl-[ACP] = (2E)-octenoyl-[ACP] + H2O [RHEA:41844]
  3-oxohexanoyl-[ACP] + NADPH + H(+) = (3R)-hydroxyhexanoyl-[ACP] + NADP(+) [RHEA:41824]
  hexadecanoyl-[ACP] + malonyl-[ACP] + H(+) = 3-oxooctadecanoyl-[ACP] + holo-[ACP] + CO2 [RHEA:41916]
  3-oxohexadecanoyl-[ACP] + NADPH + H(+) = (3R)-hydroxyhexadecanoyl-[ACP] + NADP(+) [RHEA:41904]
  3-oxobutanoyl-[ACP] + NADPH + H(+) = (3R)-hydroxybutanoyl-[ACP] + NADP(+) [RHEA:41804]
  holo-[ACP] + acetyl-CoA = acetyl-[ACP] + CoA [RHEA:41788]
  tetradecanoyl-[ACP] + H2O = tetradecanoate + holo-[ACP] + H(+) [RHEA:30123]
  3-oxooctadecanoyl-[ACP] + NADPH + H(+) = (3R)-hydroxyoctadecanoyl-[ACP] + NADP(+) [RHEA:41920]
  (2E)-decenoyl-[ACP] + NADPH + H(+) = decanoyl-[ACP] + NADP(+) [RHEA:41864]
  (2E)-dodecenoyl-[ACP] + NADPH + H(+) = dodecanoyl-[ACP] + NADP(+) [RHEA:41880]
  hexadecanoyl-[ACP] + H2O = hexadecanoate + holo-[ACP] + H(+) [RHEA:41932]
  acetyl-[ACP] + malonyl-[ACP] + H(+) = 3-oxobutanoyl-[ACP] + holo-[ACP] + CO2 [RHEA:41800]
  3-oxotetradecanoyl-[ACP] + NADPH + H(+) = (3R)-hydroxytetradecanoyl-[ACP] + NADP(+) [RHEA:41888]
  (2E)-octadecenoyl-[ACP] + NADPH + H(+) = octadecanoyl-[ACP] + NADP(+) [RHEA:41928]
  (2E)-octenoyl-[ACP] + NADPH + H(+) = octanoyl-[ACP] + NADP(+) [RHEA:41848]
  (3R)-hydroxyoctadecanoyl-[ACP] = (2E)-octadecenoyl-[ACP] + H2O [RHEA:41924]
  3-oxododecanoyl-[ACP] + NADPH + H(+) = (3R)-hydroxydodecanoyl-[ACP] + NADP(+) [RHEA:41872]
  (2E)-hexenoyl-[ACP] + NADPH + H(+) = hexanoyl-[ACP] + NADP(+) [RHEA:41832]
  (2E)-hexadecenoyl-[ACP] + NADPH + H(+) = hexadecanoyl-[ACP] + NADP(+) [RHEA:41912]
  (2E)-tetradecenoyl-[ACP] + NADPH + H(+) = tetradecanoyl-[ACP] + NADP(+) [RHEA:41896]
Member: 3-hydroxyacyl-[acyl-carrier-protein] dehydratase (EC 4.2.1.59); 3-oxoacyl-[acyl-carrier-protein] reductase (EC 1.1.1.100); beta-ketoacyl-[acyl-carrier-protein] synthase I (EC 2.3.1.41); [acyl-carrier-protein] S-malonyltransferase (EC 2.3.1.39); enoyl-[acyl-carrier-protein] reductase (NADPH, Re-specific) (EC 1.3.1.39); enoyl-[acyl-carrier-protein] reductase (EC 1.3.1.104); oleoyl-[acyl-carrier-protein] hydrolase (EC 3.1.2.14); [acyl-carrier-protein] S-acetyltransferase (EC 2.3.1.38). Genes: FASN (K7DMP5)
  a (3R)-hydroxyacyl-[ACP] = a (2E)-enoyl-[ACP] + H2O [RHEA:13097]
  (3R)-hydroxydecanoyl-[ACP] = (2E)-decenoyl-[ACP] + H2O [RHEA:41860]
  a (3R)-hydroxyacyl-[ACP] + NADP(+) = a 3-oxoacyl-[ACP] + NADPH + H(+) [RHEA:17397]
  a fatty acyl-[ACP] + malonyl-[ACP] + H(+) = a 3-oxoacyl-[ACP] + holo-[ACP] + CO2 [RHEA:22836]
  holo-[ACP] + malonyl-CoA = malonyl-[ACP] + CoA [RHEA:41792]
  dodecanoyl-[ACP] + malonyl-[ACP] + H(+) = 3-oxotetradecanoyl-[ACP] + holo-[ACP] + CO2 [RHEA:41884]
  octanoyl-[ACP] + malonyl-[ACP] + H(+) = 3-oxodecanoyl-[ACP] + holo-[ACP] + CO2 [RHEA:41852]
  hexanoyl-[ACP] + malonyl-[ACP] + H(+) = 3-oxooctanoyl-[ACP] + holo-[ACP] + CO2 [RHEA:41836]
  tetradecanoyl-[ACP] + malonyl-[ACP] + H(+) = 3-oxohexadecanoyl-[ACP] + holo-[ACP] + CO2 [RHEA:41900]
  decanoyl-[ACP] + malonyl-[ACP] + H(+) = 3-oxododecanoyl-[ACP] + holo-[ACP] + CO2 [RHEA:41868]
  butanoyl-[ACP] + malonyl-[ACP] + H(+) = 3-oxohexanoyl-[ACP] + holo-[ACP] + CO2 [RHEA:41820]
  a 2,3-saturated acyl-[ACP] + NADP(+) = a (2E)-enoyl-[ACP] + NADPH + H(+) [RHEA:22564]
  (3R)-hydroxyhexadecanoyl-[ACP] = (2E)-hexadecenoyl-[ACP] + H2O [RHEA:41908]
  (3R)-hydroxyoctanoyl-[ACP] = (2E)-octenoyl-[ACP] + H2O [RHEA:41844]
  3-oxohexanoyl-[ACP] + NADPH + H(+) = (3R)-hydroxyhexanoyl-[ACP] + NADP(+) [RHEA:41824]
  hexadecanoyl-[ACP] + malonyl-[ACP] + H(+) = 3-oxooctadecanoyl-[ACP] + holo-[ACP] + CO2 [RHEA:41916]
  (2E)-butenoyl-[ACP] + NADPH + H(+) = butanoyl-[ACP] + NADP(+) [RHEA:41812]
  3-oxohexadecanoyl-[ACP] + NADPH + H(+) = (3R)-hydroxyhexadecanoyl-[ACP] + NADP(+) [RHEA:41904]
  3-oxobutanoyl-[ACP] + NADPH + H(+) = (3R)-hydroxybutanoyl-[ACP] + NADP(+) [RHEA:41804]
  (3R)-hydroxydodecanoyl-[ACP] = (2E)-dodecenoyl-[ACP] + H2O [RHEA:41876]
  (3R)-hydroxytetradecanoyl-[ACP] = (2E)-tetradecenoyl-[ACP] + H2O [RHEA:41892]
  (3R)-hydroxyhexanoyl-[ACP] = (2E)-hexenoyl-[ACP] + H2O [RHEA:41828]
  3-oxodecanoyl-[ACP] + NADPH + H(+) = (3R)-hydroxydecanoyl-[ACP] + NADP(+) [RHEA:41856]
  3-oxooctanoyl-[ACP] + NADPH + H(+) = (3R)-hydroxyoctanoyl-[ACP] + NADP(+) [RHEA:41840]
  (3R)-hydroxybutanoyl-[ACP] = (2E)-butenoyl-[ACP] + H2O [RHEA:41808]
  (2E)-octenoyl-[ACP] + NADPH + H(+) = octanoyl-[ACP] + NADP(+) [RHEA:41848]
  (3R)-hydroxyoctadecanoyl-[ACP] = (2E)-octadecenoyl-[ACP] + H2O [RHEA:41924]
  (2E)-octadecenoyl-[ACP] + NADPH + H(+) = octadecanoyl-[ACP] + NADP(+) [RHEA:41928]
  acetyl-[ACP] + malonyl-[ACP] + H(+) = 3-oxobutanoyl-[ACP] + holo-[ACP] + CO2 [RHEA:41800]
  3-oxotetradecanoyl-[ACP] + NADPH + H(+) = (3R)-hydroxytetradecanoyl-[ACP] + NADP(+) [RHEA:41888]
  (2E)-hexenoyl-[ACP] + NADPH + H(+) = hexanoyl-[ACP] + NADP(+) [RHEA:41832]
  (2E)-hexadecenoyl-[ACP] + NADPH + H(+) = hexadecanoyl-[ACP] + NADP(+) [RHEA:41912]
  3-oxododecanoyl-[ACP] + NADPH + H(+) = (3R)-hydroxydodecanoyl-[ACP] + NADP(+) [RHEA:41872]
  (2E)-tetradecenoyl-[ACP] + NADPH + H(+) = tetradecanoyl-[ACP] + NADP(+) [RHEA:41896]
  tetradecanoyl-[ACP] + H2O = tetradecanoate + holo-[ACP] + H(+) [RHEA:30123]
  holo-[ACP] + acetyl-CoA = acetyl-[ACP] + CoA [RHEA:41788]
  (2E)-decenoyl-[ACP] + NADPH + H(+) = decanoyl-[ACP] + NADP(+) [RHEA:41864]
  (2E)-dodecenoyl-[ACP] + NADPH + H(+) = dodecanoyl-[ACP] + NADP(+) [RHEA:41880]
  3-oxooctadecanoyl-[ACP] + NADPH + H(+) = (3R)-hydroxyoctadecanoyl-[ACP] + NADP(+) [RHEA:41920]
  hexadecanoyl-[ACP] + H2O = hexadecanoate + holo-[ACP] + H(+) [RHEA:41932]
Member: beta-ketoacyl-[acyl-carrier-protein] synthase I (EC 2.3.1.41). Genes: OXSM (A0A2I3T8U8)
  a fatty acyl-[ACP] + malonyl-[ACP] + H(+) = a 3-oxoacyl-[ACP] + holo-[ACP] + CO2 [RHEA:22836]
  hexanoyl-[ACP] + malonyl-[ACP] + H(+) = 3-oxooctanoyl-[ACP] + holo-[ACP] + CO2 [RHEA:41836]
  decanoyl-[ACP] + malonyl-[ACP] + H(+) = 3-oxododecanoyl-[ACP] + holo-[ACP] + CO2 [RHEA:41868]
  dodecanoyl-[ACP] + malonyl-[ACP] + H(+) = 3-oxotetradecanoyl-[ACP] + holo-[ACP] + CO2 [RHEA:41884]
  tetradecanoyl-[ACP] + malonyl-[ACP] + H(+) = 3-oxohexadecanoyl-[ACP] + holo-[ACP] + CO2 [RHEA:41900]
  octanoyl-[ACP] + malonyl-[ACP] + H(+) = 3-oxodecanoyl-[ACP] + holo-[ACP] + CO2 [RHEA:41852]
  butanoyl-[ACP] + malonyl-[ACP] + H(+) = 3-oxohexanoyl-[ACP] + holo-[ACP] + CO2 [RHEA:41820]
Member: beta-ketoacyl-[acyl-carrier-protein] synthase I (EC 2.3.1.41). Genes: OXSM (K7D463)
  a fatty acyl-[ACP] + malonyl-[ACP] + H(+) = a 3-oxoacyl-[ACP] + holo-[ACP] + CO2 [RHEA:22836]
  tetradecanoyl-[ACP] + malonyl-[ACP] + H(+) = 3-oxohexadecanoyl-[ACP] + holo-[ACP] + CO2 [RHEA:41900]
  octanoyl-[ACP] + malonyl-[ACP] + H(+) = 3-oxodecanoyl-[ACP] + holo-[ACP] + CO2 [RHEA:41852]
  decanoyl-[ACP] + malonyl-[ACP] + H(+) = 3-oxododecanoyl-[ACP] + holo-[ACP] + CO2 [RHEA:41868]
  hexanoyl-[ACP] + malonyl-[ACP] + H(+) = 3-oxooctanoyl-[ACP] + holo-[ACP] + CO2 [RHEA:41836]
  dodecanoyl-[ACP] + malonyl-[ACP] + H(+) = 3-oxotetradecanoyl-[ACP] + holo-[ACP] + CO2 [RHEA:41884]
  butanoyl-[ACP] + malonyl-[ACP] + H(+) = 3-oxohexanoyl-[ACP] + holo-[ACP] + CO2 [RHEA:41820]
Member: very-long-chain 3-oxoacyl-CoA synthase (EC 2.3.1.199). Genes: ELOVL1 (H2PYU9), ELOVL4 (H2QTB3), ELOVL7 (A0A2J8KKV3)
  a very-long-chain acyl-CoA + malonyl-CoA + H(+) = a very-long-chain 3-oxoacyl-CoA + CO2 + CoA [RHEA:32727]
Member: very-long-chain 3-oxoacyl-CoA synthase (EC 2.3.1.199). Genes: ELOVL6 (H2QQ14)
  a very-long-chain acyl-CoA + malonyl-CoA + H(+) = a very-long-chain 3-oxoacyl-CoA + CO2 + CoA [RHEA:32727]
  hexadecanoyl-CoA + malonyl-CoA + H(+) = 3-oxooctadecanoyl-CoA + CO2 + CoA [RHEA:35315]
  (9Z,12Z,15Z)-octadecatrienoyl-CoA + malonyl-CoA + H(+) = (11Z,14Z,17Z)-3-oxoeicosatrienoyl-CoA + CO2 + CoA [RHEA:36523]
  (9Z,12Z)-octadecadienoyl-CoA + malonyl-CoA + H(+) = (11Z,14Z)-3-oxoicosa-11,14-dienoyl-CoA + CO2 + CoA [RHEA:36503]
  (9Z)-octadecenoyl-CoA + malonyl-CoA + H(+) = 3-oxo-(11Z)-eicosenoyl-CoA + CO2 + CoA [RHEA:36511]
  (9Z)-hexadecenoyl-CoA + malonyl-CoA + H(+) = 3-oxo-(11Z)-octadecenoyl-CoA + CO2 + CoA [RHEA:39675]
  tetradecanoyl-CoA + malonyl-CoA + H(+) = 3-oxohexadecanoyl-CoA + CO2 + CoA [RHEA:39167]
  dodecanoyl-CoA + malonyl-CoA + H(+) = 3-oxotetradecanoyl-CoA + CO2 + CoA [RHEA:60140]
Member: [acyl-carrier-protein] S-malonyltransferase (EC 2.3.1.39). Genes: MCAT (H2QLU8)
  holo-[ACP] + malonyl-CoA = malonyl-[ACP] + CoA [RHEA:41792]
Member: very-long-chain (3R)-3-hydroxyacyl-CoA dehydratase (EC 4.2.1.134). Genes: HACD4 (H2QX21), HACD2 (H2R830), HACD3 (H2R8B8), HACD1 (K6ZA68), PTPLAD1 (K7CJ18)
  a very-long-chain (3R)-3-hydroxyacyl-CoA = a very-long-chain (2E)-enoyl-CoA + H2O [RHEA:45812]
  (3R)-hydroxyhexadecanoyl-CoA = (2E)-hexadecenoyl-CoA + H2O [RHEA:39159]
Other members. Genes: PTPLB (K7AZ62), PTPLAD2 (K7B4L4), ELOVL6 (K7BPL4), MCAT (K7C1T9), OXSM (K7CHP9), ELOVL1 (K7DBI3), HACD1 (A0ACM8R4M9), FASN (A0ACM8R5V9)

Pathway: fatty acid biosynthesis (lipid metabolism) in Pan troglodytes.
